# Myrf
Organism: Mus musculus (translated from human by orthology)
Identifier: Q3UR85
Protein name: Myelin regulatory factor

Regulation collected from pathway and interaction resources:
Map2k1 (Dual specificity mitogen-activated protein kinase kinase 1) inhibits Myrf [SIGNOR; PMID 30496175]
Signalling regulators without a cited paper, each activates Myrf: A0A0G2JGW6, Aurkb, Aurkc, Bub1, Chek2, Fgfr2, Haspin, Mark2, Nek3, Pdik1l, Prkaa2, Prp4k, Vrk1 [Wang]
E2f4 (Transcription factor E2F4) regulates transcription of Myrf [HTRIdb; PMID 17531812]
Binding partners, no direction known: Myrf [DIP, HINT; PMID 23966832, 29729323]